L-threonine biosynthesis in Extensimonas vulgaris

Class: Amino-acid biosynthesis. Proteins placed by automatic annotation (unreviewed entries).

Sub-pathway: L-threonine from L-aspartate
Step 1 of 5: aspartate kinase (EC 2.7.2.4). Genes: DFR45_1087 (A0A369AJJ0)
  L-aspartate + ATP = 4-phospho-L-aspartate + ADP [RHEA:23776]
Step 2 of 5: aspartate-semialdehyde dehydrogenase (EC 1.2.1.11). Genes: asd (DFR45_101157, A0A369AQI9)
  L-aspartate 4-semialdehyde + phosphate + NADP(+) = 4-phospho-L-aspartate + NADPH + H(+) [RHEA:24284]
Step 4 of 5: homoserine kinase (EC 2.7.1.39). Genes: thrB (DFR45_11423, A0A369ADD0)
  L-homoserine + ATP = O-phospho-L-homoserine + ADP + H(+) [RHEA:13985]
Step 5 of 5: threonine synthase (EC 4.2.3.1). Genes: DFR45_10827 (A0A369AK53)
  O-phospho-L-homoserine + H2O = L-threonine + phosphate [RHEA:10840]

Not placed at a step:
Other members. Genes: DFR45_10828 (A0A369AJL0)
